Organism: Allonocardiopsis opalescens. Proteins placed by automatic annotation (unreviewed entries).

Sub-pathway: FMN from riboflavin (ATP route)
Step 1 of 1: riboflavin kinase (EC 2.7.1.26); FAD synthase (EC 2.7.7.2). Genes: CLV72_1011217 (A0A2T0QFA3)
  riboflavin + ATP = FMN + ADP + H(+) [RHEA:14357]
  FMN + ATP + H(+) = FAD + diphosphate [RHEA:17237]

Pathway: FMN biosynthesis (cofactor biosynthesis) in Allonocardiopsis opalescens.
